Creatine biosynthesis in Metarhizium acridum CQMa 102

Class: Amine and polyamine biosynthesis. Proteins placed by automatic annotation (unreviewed entries).

Other members. Genes: MAC_04410 (E9E3G2)
